CoA synthesis in Clostridiales incertae sedis nov ERR2221367
Subsystem of AGORA2 Clostridiales incertae sedis nov ERR2221367, a genome-scale metabolic model of Clostridiales incertae sedis nov ERR2221367, version 2.01. It holds 9 reactions and 5 genes.

1. acyl-carrier protein synthase, EC 2.7.8.7
   apoprotein + CoA => acyl carrier protein + H+ + adenosine 3,5-bismonophosphate(4-)  (cytosol)
   MetaNetX MNXR81542

2. 2 dehydropantoate 2 reductase, EC 1.1.1.169
   2-Dehydropantoate + H+ + NADPH <=> NADP+ + (R)-Pantoate  (cytosol)
   Genes: Clostridiales_incertae_sedis_nov_ERR2221367.RAST.CDS.2730
   MetaNetX MNXR1788

3. Pantothenate Kinase, EC 2.7.1.33
   ATP + (R)-Pantothenate => D-4-Phosphopantothenate + ADP + H+  (cytosol)
   Genes: Clostridiales_incertae_sedis_nov_ERR2221367.RAST.CDS.196
   Rhea 16376; KEGG R03018; MetaNetX MNXR103050

4. Phosphopantothenate-Cysteine Ligase, EC 6.3.2.-, 6.3.2.5
   D-4-Phosphopantothenate + ATP + L-cysteine => N-((R)-4-Phosphopantothenoyl)-L-cysteine + AMP + H+ + Diphosphate  (cytosol)
   Genes: Clostridiales_incertae_sedis_nov_ERR2221367.RAST.CDS.4045
   Rhea 25159; KEGG R04230; MetaNetX MNXR103120

5. Phosphopantothenoylcysteine Decarboxylase, EC 4.1.1.36
   N-((R)-4-Phosphopantothenoyl)-L-cysteine + H+ => CO2 + Pantetheine 4-phosphate  (cytosol)
   Genes: Clostridiales_incertae_sedis_nov_ERR2221367.RAST.CDS.4045
   Rhea 16796; KEGG R03269; MetaNetX MNXR103098

6. Phosphopantetheine Adenylyltransferase (Ec 2.7.7.3)
   ATP + H+ + Pantetheine 4-phosphate => Dephospho-CoA + Diphosphate  (cytosol)
   Genes: Clostridiales_incertae_sedis_nov_ERR2221367.RAST.CDS.1642
   MetaNetX MNXR4514

7. Dephospho Coenzyme A Kinase, EC 2.7.1.24
   ATP + Dephospho-CoA => ADP + CoA + H+  (cytosol)
   Genes: Clostridiales_incertae_sedis_nov_ERR2221367.RAST.CDS.2580
   Rhea 18248; KEGG R00130; MetaNetX MNXR97762

8. ATP:Pantothenate 4-Phosphotransferase, EC 2.7.1.33
   ATP + pantetheine <=> ADP + H+ + Pantetheine 4-phosphate  (cytosol)
   Genes: Clostridiales_incertae_sedis_nov_ERR2221367.RAST.CDS.196
   MetaNetX MNXR5843

9. (R)-4-Phosphopantothenate:L-Cysteine Ligase Ec:6.3.2.5
   D-4-Phosphopantothenate + CTP + L-cysteine => N-((R)-4-Phosphopantothenoyl)-L-cysteine + CMP + H+ + Diphosphate  (cytosol)
   Genes: Clostridiales_incertae_sedis_nov_ERR2221367.RAST.CDS.4045
   MetaNetX MNXR4400

Genes: Clostridiales_incertae_sedis_nov_ERR2221367.RAST.CDS.2580, Clostridiales_incertae_sedis_nov_ERR2221367.RAST.CDS.2730, Clostridiales_incertae_sedis_nov_ERR2221367.RAST.CDS.196, Clostridiales_incertae_sedis_nov_ERR2221367.RAST.CDS.4045, Clostridiales_incertae_sedis_nov_ERR2221367.RAST.CDS.1642